A KEGG organism pathway
Organism: Neodiprion lecontei (redheaded pine sawfly) (Eukaryotes > Animals > Insects > Hymenoptera)
Derived from the reference map by orthology, which does not show that the pathway is active here.

## Reaction sequence 1
1. L-Glutamate => 4-Aminobutanoate. L-Glutamate <=> 4-Aminobutanoate + CO2 (R00261, EC 4.1.1.15). Catalysed by glutamate decarboxylase: Gad1 (107221415).
2. 4-Aminobutanoate <=> Succinate semialdehyde. 4-Aminobutanoate + 2-Oxoglutarate <=> Succinate semialdehyde + L-Glutamate (R01648, EC 2.6.1.19). Catalysed by 4-aminobutyrate aminotransferase / (S)-3-amino-2-methylpropionate transaminase: 107221293.
3. Succinate semialdehyde => Succinate. Succinate semialdehyde + NAD+ + H2O <=> Succinate + NADH + H+ (R00713, EC 1.2.1.24). Catalysed by succinate-semialdehyde dehydrogenase: Ssadh (107227752).

## Further reactions
- L-Glutamate <=> Ammonia + 2-Oxoglutarate. L-Glutamate + NAD+ + H2O <=> 2-Oxoglutarate + Ammonia + NADH + H+ (R00243, EC 1.4.1.3). Catalysed by glutamate dehydrogenase (NAD(P)+): Gdh (107222976).
- L-Glutamine + 2-Oxoglutarate => L-Glutamate. 2 L-Glutamate + NAD+ <=> L-Glutamine + 2-Oxoglutarate + NADH + H+ (R00093, EC 1.4.1.14). Catalysed by glutamate synthase (NADH): 107216749.
- L-Glutamate <=> Ammonia + 2-Oxoglutarate. L-Glutamate + NADP+ + H2O <=> 2-Oxoglutarate + Ammonia + NADPH + H+ (R00248, EC 1.4.1.3). Catalysed by glutamate dehydrogenase (NAD(P)+): Gdh.
- L-Glutamate => L-Glutamine. ATP + L-Glutamate + Ammonia <=> ADP + Orthophosphate + L-Glutamine (R00253, EC 6.3.1.2). Catalysed by glutamine synthetase: Gs2 (107220186).
- L-Glutamine => Ammonia + L-Glutamate. L-Glutamine + H2O <=> L-Glutamate + Ammonia (R00256, EC 3.5.1.2, 6.3.5.5). Catalysed by glutaminase: GLS (107223705); carbamoyl-phosphate synthase / aspartate carbamoyltransferase / dihydroorotase: rudimentary (107219530).
- L-Glutamine => Carbamoyl phosphate. 2 ATP + L-Glutamine + HCO3- + H2O <=> 2 ADP + Orthophosphate + L-Glutamate + Carbamoyl phosphate (R00575, EC 6.3.5.5). Catalysed by carbamoyl-phosphate synthase / aspartate carbamoyltransferase / dihydroorotase: rudimentary.
- 2-Oxoglutaramate => 2-Oxoglutarate. 2-Oxoglutaramate + H2O <=> 2-Oxoglutarate + Ammonia (R00269, EC 3.5.1.3). Catalysed by omega-amidase: 107221657, 107221654.
- L-Glutamine => D-Glucosamine 6-phosphate. L-Glutamine + D-Fructose 6-phosphate <=> L-Glutamate + D-Glucosamine 6-phosphate (R00768, EC 2.6.1.16). Catalysed by glutamine---fructose-6-phosphate transaminase (isomerizing): 107225071.
- L-Glutamine => 5-Phosphoribosylamine. 5-Phosphoribosylamine + Diphosphate + L-Glutamate <=> L-Glutamine + 5-Phospho-alpha-D-ribose 1-diphosphate + H2O (R01072, EC 2.4.2.14). Catalysed by amidophosphoribosyltransferase: 107217477.
- (S)-1-Pyrroline-5-carboxylate <=> L-Glutamate. (S)-1-Pyrroline-5-carboxylate + NAD+ + 2 H2O <=> L-Glutamate + NADH + H+ (R00707, EC 1.2.1.88). Catalysed by 1-pyrroline-5-carboxylate dehydrogenase: P5CDh1 (107221396).
- (S)-1-Pyrroline-5-carboxylate <=> L-Glutamate. (S)-1-Pyrroline-5-carboxylate + NADP+ + 2 H2O <=> L-Glutamate + NADPH + H+ (R00708, EC 1.2.1.88). Catalysed by 1-pyrroline-5-carboxylate dehydrogenase: P5CDh1.
- L-Alanine <=> Pyruvate. L-Alanine + 2-Oxoglutarate <=> Pyruvate + L-Glutamate (R00258, EC 2.6.1.2). Catalysed by alanine transaminase: 107227427.
- L-Alanine => Pyruvate. L-Alanine + Glyoxylate <=> Pyruvate + Glycine (R00369, EC 2.6.1.44). Catalysed by alanine-glyoxylate transaminase / (R)-3-amino-2-methylpropionate-pyruvate transaminase: 107217797; alanine-glyoxylate transaminase / serine-glyoxylate transaminase / serine-pyruvate transaminase: Agxt (107224099).
- 2-Oxosuccinamate => Oxaloacetate. 2-Oxosuccinamate + H2O <=> Oxaloacetate + Ammonia (R00348, EC 3.5.1.3). Catalysed by omega-amidase: 107221657, 107221654.
- L-Aspartate <=> Oxaloacetate. L-Aspartate + 2-Oxoglutarate <=> Oxaloacetate + L-Glutamate (R00355, EC 2.6.1.1). Catalysed by aspartate aminotransferase, cytoplasmic: Got1 (107220300); aspartate aminotransferase, mitochondrial: Got2 (107216552), 107220352, 107220357.
- D-Aspartate => Oxaloacetate. D-Aspartate + H2O + Oxygen <=> Oxaloacetate + Ammonia + Hydrogen peroxide (R00359, EC 1.4.3.1). Catalysed by D-aspartate oxidase: Daao1 (107220943).
- L-Asparagine => L-Aspartate. L-Asparagine + H2O <=> L-Aspartate + Ammonia (R00485, EC 3.5.1.1). Catalysed by L-asparaginase / beta-aspartyl-peptidase: 107227038.
- L-Aspartate <=> L-Asparagine. ATP + L-Aspartate + L-Glutamine + H2O <=> AMP + Diphosphate + L-Asparagine + L-Glutamate (R00578, EC 6.3.5.4). Catalysed by asparagine synthase (glutamine-hydrolysing): AsnS (107220936).
- L-Aspartate => N6-(1,2-Dicarboxyethyl)-AMP. GTP + IMP + L-Aspartate <=> GDP + Orthophosphate + N6-(1,2-Dicarboxyethyl)-AMP (R01135, EC 6.3.4.4). Catalysed by adenylosuccinate synthase: Adss (107217402).
- L-Aspartate => N-Carbamoyl-L-aspartate. Carbamoyl phosphate + L-Aspartate <=> Orthophosphate + N-Carbamoyl-L-aspartate (R01397, EC 2.1.3.2). Catalysed by carbamoyl-phosphate synthase / aspartate carbamoyltransferase / dihydroorotase: rudimentary.

## Compounds on the reference map, across all species
Ammonia; Pyruvate; L-Glutamate; 2-Oxoglutarate; Oxaloacetate; L-Alanine; Succinate; L-Aspartate; L-Glutamine; Fumarate; L-Asparagine; Citrate; Carbamoyl phosphate; Succinate semialdehyde; 4-Aminobutanoate; D-Glucosamine 6-phosphate; D-Aspartate; N-Carbamoyl-L-aspartate; 2-Oxoglutaramate; N-Acetyl-L-aspartate; 2-Oxosuccinamate; 5-Phosphoribosylamine; N-(L-Arginino)succinate; N6-(1,2-Dicarboxyethyl)-AMP; (S)-1-Pyrroline-5-carboxylate; N-Acetylaspartylglutamate; beta-Citryl-L-glutamate; N-Acetylaspartylglutamylglutamate

The pathway described above: Alanine, aspartate and glutamate metabolism - Neodiprion lecontei (redheaded pine sawfly)
KEGG pathway nlo00250
Class: Metabolism > Amino acid metabolism

## Modules complete in this genome
- GABA (gamma-Aminobutyrate) shunt (M00027)

## Related pathways
- Glycolysis / Gluconeogenesis; Citrate cycle (TCA cycle); Arginine biosynthesis; Purine metabolism; Pyrimidine metabolism; Glycine, serine and threonine metabolism; Arginine and proline metabolism; Histidine metabolism; beta-Alanine metabolism; D-Amino acid metabolism; Glutathione metabolism; Amino sugar and nucleotide sugar metabolism; Pyruvate metabolism; Glyoxylate and dicarboxylate metabolism; Butanoate metabolism; Nicotinate and nicotinamide metabolism; Pantothenate and CoA biosynthesis; Porphyrin metabolism; Nitrogen metabolism
